# Streptomyces albus BK3-25

Carbohydrate-active enzymes of this genome, by CAZy family (locus or protein name [GenBank protein]).
Taxonomy ID: 1888
Lineage: cellular organisms; Bacteria; Bacillati; Actinomycetota; Actinomycetes; Kitasatosporales; Streptomycetaceae; Streptomyces
Glycoside Hydrolases (GH) in 123 proteins; GlycosylTransferases (GT) in 54 proteins; Polysaccharide Lyases (PL) in 2 proteins; Carbohydrate Esterases (CE) in 11 proteins; Auxiliary Activitys (AA) in 1 proteins; Carbohydrate-Binding Modules (CBM) in 19 proteins

GH1
  SLNHY_6628 [AOU81319.1]
  SLNHY_0480 [AOU75171.1]
  SLNHY_2037 [AOU76728.1]
GH2
  SLNHY_5037 [AOU79728.1]
  SLNHY_7199 [AOU81890.1]
  SLNHY_0735 [AOU75426.1]
  SLNHY_1039 [AOU75730.1]
GH3
  SLNHY_0994 [AOU75685.1]
  SLNHY_0840 [AOU75531.1]
  SLNHY_5009 [AOU79700.1]
  SLNHY_2062 [AOU76753.1]
  SLNHY_4983 [AOU79674.1]
  SLNHY_0893 [AOU75584.1]
GH4
  SLNHY_5319 [AOU80010.1]
GH5
  SLNHY_1504 [AOU76195.1]
GH6
  SLNHY_1877 [AOU76568.1]
  SLNHY_2400 [AOU77091.1]
GH13
  SLNHY_2585 [AOU77276.1]
  SLNHY_1837 [AOU76528.1]
  SLNHY_0493 [AOU75184.1]
  SLNHY_1836 [AOU76527.1]
  SLNHY_5643 [AOU80334.1]
  SLNHY_0766 [AOU75457.1]
  SLNHY_0492 [AOU75183.1]
GH15
  SLNHY_6089 [AOU80780.1]
  SLNHY_1168 [AOU75859.1]
  SLNHY_6725 [AOU81416.1]
  SLNHY_2845 [AOU77536.1]
GH16
  SLNHY_2330 [AOU77021.1]
  SLNHY_5226 [AOU79917.1]
  SLNHY_1771 [AOU76462.1]
GH18
  SLNHY_6720 [AOU81411.1]
  SLNHY_3438 [AOU78129.1]
  SLNHY_2188 [AOU76879.1]
  SLNHY_1917 [AOU76608.1]
GH19
  SLNHY_4207 [AOU78898.1]
GH20
  SLNHY_2341 [AOU77032.1]
  SLNHY_1034 [AOU75725.1]
  SLNHY_0853 (fragment) [AOU75544.1]
  SLNHY_0244 [AOU74935.1]
  SLNHY_4775 [AOU79466.1]
GH23
  SLNHY_4025 [AOU78716.1]
GH25
  SLNHY_2002 [AOU76693.1]
  SLNHY_0839 [AOU75530.1]
  SLNHY_6014 [AOU80705.1]
  SLNHY_1809 [AOU76500.1]
GH27
  SLNHY_4301 [AOU78992.1]
GH29
  SLNHY_0637 [AOU75328.1]
  SLNHY_5732 [AOU80423.1]
  SLNHY_5275 [AOU79966.1]
GH30
  SLNHY_1708 [AOU76399.1]
  SLNHY_6822 [AOU81513.1]
GH31
  SLNHY_6532 [AOU81223.1]
GH31+CBM51
  SLNHY_6226 [AOU80917.1]
GH32
  SLNHY_1730 [AOU76421.1]
GH33
  SLNHY_5338 [AOU80029.1]
  neuraminidase [AOU75114.1]
  SLNHY_5610 [AOU80301.1]
GH35
  SLNHY_5863 [AOU80554.1]
GH36
  SLNHY_4437 [AOU79128.1]
GH38
  SLNHY_1505 [AOU76196.1]
GH43+CBM35
  SLNHY_7201 [AOU81892.1]
GH46
  SLNHY_5856 [AOU80547.1]
  SLNHY_0767 [AOU75458.1]
GH55
  SLNHY_0235 [AOU74926.1]
  SLNHY_6627 [AOU81318.1]
GH63
  SLNHY_5367 [AOU80058.1]
  SLNHY_1158 [AOU75849.1]
GH64
  SLNHY_2590 [AOU77281.1]
  SLNHY_6177 [AOU80868.1]
GH65
  SLNHY_3397 [AOU78088.1]
GH77
  SLNHY_5214 [AOU79905.1]
GH84
  SLNHY_7224 [AOU81915.1]
GH87
  SLNHY_2583 [AOU77274.1]
  SLNHY_2584 [AOU77275.1]
GH89
  SLNHY_3482 [AOU78173.1]
GH89+CBM108
  SLNHY_2411 [AOU77102.1]
GH92
  SLNHY_1037 [AOU75728.1]
  SLNHY_2768 [AOU77459.1]
  SLNHY_4380 [AOU79071.1]
GH93
  SLNHY_7193 [AOU81884.1]
GH95
  SLNHY_0503 [AOU75194.1]
GH101
  SLNHY_5862 [AOU80553.1]
GH105
  SLNHY_5162 [AOU79853.1]
GH109
  SLNHY_2350 [AOU77041.1]
GH114
  SLNHY_1962 [AOU76653.1]
  SLNHY_0806 [AOU75497.1]
GH128
  SLNHY_4381 [AOU79072.1]
GH135
  SLNHY_0805 [AOU75496.1]
GH136+CBM16
  SLNHY_0983 [AOU75674.1]
GH154
  SLNHY_0980 [AOU75671.1]
GH171
  SLNHY_6186 [AOU80877.1]
GH172
  SLNHY_6158 [AOU80849.1]
  SLNHY_7185 [AOU81876.1]
GH176
  SLNHY_1159 [AOU75850.1]
  SLNHY_5366 [AOU80057.1]
GH178
  SLNHY_5511 [AOU80202.1]
GH183
  SLNHY_0829 [AOU75520.1]
GH184
  SLNHY_3425 (fragment) [AOU78116.1]
  SLNHY_1311 [AOU76002.1]
  SLNHY_7053 [AOU81744.1]
  SLNHY_2177 [AOU76868.1]
  SLNHY_1032 [AOU75723.1]
GHnc
  SLNHY_2130 [AOU76821.1]
  SLNHY_5496 [AOU80187.1]
  SLNHY_4430 [AOU79121.1]
  SLNHY_4988 [AOU79679.1]
  SLNHY_0639 [AOU75330.1]
  SLNHY_3087 [AOU77778.1]
  SLNHY_5885 [AOU80576.1]
  SLNHY_0970 [AOU75661.1]
  SLNHY_6862 [AOU81553.1]
  SLNHY_0240 [AOU74931.1]
  SLNHY_6063 [AOU80754.1]
  SLNHY_4895 [AOU79586.1]
GHnc+CBM50
  SLNHY_7140 [AOU81831.1]
  SLNHY_2631 [AOU77322.1]
  SLNHY_2630 [AOU77321.1]
GT1
  SLNHY_0757 [AOU75448.1]
  SLNHY_2777 [AOU77468.1]
  SLNHY_0670 [AOU75361.1]
  SLNHY_0676 [AOU75367.1]
  SLNHY_0896 [AOU75587.1]
  SLNHY_4748 [AOU79439.1]
  SLNHY_5079 [AOU79770.1]
GT2
  SLNHY_0948 [AOU75639.1]
  SLNHY_2591 [AOU77282.1]
  SLNHY_4795 [AOU79486.1]
  SLNHY_3803 [AOU78494.1]
  SLNHY_0652 [AOU75343.1]
  SLNHY_3496 [AOU78187.1]
  SLNHY_0330 [AOU75021.1]
  SLNHY_3959 [AOU78650.1]
  SLNHY_1326 [AOU76017.1]
  SLNHY_2397 [AOU77088.1]
  SLNHY_1879 [AOU76570.1]
  SLNHY_2569 [AOU77260.1]
  SLNHY_6500 [AOU81191.1]
GT4
  SLNHY_6511 [AOU81202.1]
  SLNHY_0584 [AOU75275.1]
  SLNHY_4103 [AOU78794.1]
  SLNHY_6112 [AOU80803.1]
  SLNHY_3084 [AOU77775.1]
  SLNHY_5734 [AOU80425.1]
  SLNHY_6512 [AOU81203.1]
  SLNHY_6398 [AOU81089.1]
  SLNHY_5509 [AOU80200.1]
  SLNHY_6088 [AOU80779.1]
  SLNHY_2133 [AOU76824.1]
  SLNHY_0799 [AOU75490.1]
  SLNHY_3979 [AOU78670.1]
  SLNHY_1008 [AOU75699.1]
  SLNHY_3079 [AOU77770.1]
GT20
  SLNHY_0578 [AOU75269.1]
  SLNHY_4194 [AOU78885.1]
GT28
  SLNHY_5789 [AOU80480.1]
GT35
  SLNHY_1834 [AOU76525.1]
GT39
  SLNHY_4426 [AOU79117.1]
GT51
  SLNHY_2318 [AOU77009.1]
  SLNHY_3653 [AOU78344.1]
  SLNHY_2437 [AOU77128.1]
  SLNHY_3010 [AOU77701.1]
GT81
  SLNHY_4195 [AOU78886.1]
GT87
  SLNHY_5478 [AOU80169.1]
GT119
  SLNHY_5788 [AOU80479.1]
  SLNHY_5265 [AOU79956.1]
  SLNHY_3571 [AOU78262.1]
  SLNHY_1987 [AOU76678.1]
GT121
  SLNHY_3081 [AOU77772.1]
GTnc
  SLNHY_6824 [AOU81515.1]
  SLNHY_6797 [AOU81488.1]
PL7
  SLNHY_1800 [AOU76491.1]
PL8
  SLNHY_4652 [AOU79343.1]
CE1
  SLNHY_3146 [AOU77837.1]
  SLNHY_5544 [AOU80235.1]
CE4
  SLNHY_3258 [AOU77949.1]
CE4+GT2
  SLNHY_2500 [AOU77191.1]
CE7
  SLNHY_7139 [AOU81830.1]
CE9
  SLNHY_4187 [AOU78878.1]
  SLNHY_0576 [AOU75267.1]
CE14
  SLNHY_4881 [AOU79572.1]
  SLNHY_0387 [AOU75078.1]
  SLNHY_0526 [AOU75217.1]
  SLNHY_2191 [AOU76882.1]
AA10
  SLNHY_4208 [AOU78899.1]
CBM6
  SLNHY_2850 [AOU77541.1]
CBM13
  SLNHY_1805 [AOU76496.1]
CBM32
  SLNHY_2032 [AOU76723.1]
CBM35
  SLNHY_4185 [AOU78876.1]
CBM48+GH13
  SLNHY_1818 [AOU76509.1]
  SLNHY_0765 [AOU75456.1]
  SLNHY_1840 [AOU76531.1]
  SLNHY_0771 [AOU75462.1]
CBM50
  SLNHY_2278 [AOU76969.1]
  SLNHY_6809 [AOU81500.1]
CBMnc
  SLNHY_1038 [AOU75729.1]
CBMnc+GH92
  SLNHY_0828 [AOU75519.1]